Organism: Phototrophicus methaneseepsis ZRK33, genome GCF_015500095.1 (Chloroflexota); 5 of 8 orthologous groups of one pathway present.

- CysC, Adenylylsulfate kinase (COG0529; EC 2.7.1.25): G4Y79_RS06930 (WP_195172165.1, 187 aa)
  adenosine 5'-phosphosulfate + ATP = 3'-phosphoadenylyl sulfate + ADP + H(+)
- CysH, Phosphoadenylyl sulfate (PAPS) reductase (COG0175; EC 1.8.4.8): G4Y79_RS01190 (WP_195171088.1, 584 aa), G4Y79_RS01470 (WP_195171142.1, 288 aa), G4Y79_RS06925 (WP_228845426.1, 229 aa)
  [thioredoxin]-disulfide + sulfite + adenosine 3',5'-bisphosphate + 2 H(+) = [thioredoxin]-dithiol + 3'-phosphoadenylyl sulfate
- CysI, Sulfite reductase beta subunit (hemoprotein) (COG0155; EC 1.8.1.2): G4Y79_RS06955 (WP_195172170.1, 749 aa)
  hydrogen sulfide + 3 NADP(+) + 3 H2O = sulfite + 3 NADPH + 4 H(+)
- CysE, Serine acetyltransferase (COG1045; EC 2.3.1.30): G4Y79_RS07265 (WP_195172227.1, 224 aa)
  L-serine + acetyl-CoA = O-acetyl-L-serine + CoA
- CysK, Cysteine synthase (COG0031; EC 2.5.1.47): G4Y79_RS00825 (WP_195171018.1, 326 aa), G4Y79_RS07260 (WP_195172226.1, 310 aa), G4Y79_RS17630 (WP_195169571.1, 464 aa)
  O-acetyl-L-serine + hydrogen sulfide = L-cysteine + acetate
Not found in this genome: CysN (COG2895), MET3 (COG2046), CysJ (COG0369)

Pathway or system: Cysteine biosynthesis.
